Tyrosine metabolism in Helicobacter macacae MIT 99 5501
Subsystem of AGORA2 Helicobacter macacae MIT 99 5501, a genome-scale metabolic model of Helicobacter macacae MIT 99 5501, version 2.01. It holds 4 reactions and 7 genes.
Reactions are grouped by the subsystem they have in other AGORA2 strains.

1. 2-iminoacetate synthase
   S-Adenosyl-L-methionine + Nicotinamide adenine dinucleotide phosphate - reduced + L-tyrosine <=> 5-Deoxyadenosine + proton + Iminoglycine + L-methionine + Nicotinamide adenine dinucleotide phosphate + p-Cresol  (cytoplasm)
   Genes: HMPREF2086_RS04835

2. prephenate dehydrogenase, EC 1.3.1.12
   Nicotinamide adenine dinucleotide + Prephenate => 3-(4-hydroxyphenyl)pyruvate + Carbon dioxide + Nicotinamide adenine dinucleotide - reduced  (cytoplasm)
   Genes: HMPREF2086_RS01565 or HMPREF2086_RS02405

3. Tyrosine Transaminase, EC 2.6.1.1, 2.6.1.5, 2.6.1.57, 2.6.1.9
   2-Oxoglutarate + L-tyrosine <=> 3-(4-hydroxyphenyl)pyruvate + L-glutamate  (cytoplasm)
   Genes: HMPREF2086_RS01455 or HMPREF2086_RS04910 or HMPREF2086_RS09775 or (HMPREF2086_RS03465 and HMPREF2086_RS03465)

4. PrephenateNADP+ oxidoreductase(decarboxylating), EC 1.3.1.13
   Nicotinamide adenine dinucleotide phosphate + Prephenate => 3-(4-hydroxyphenyl)pyruvate + Carbon dioxide + Nicotinamide adenine dinucleotide phosphate - reduced  (cytoplasm)
   Genes: HMPREF2086_RS01565